Peptidoglycan biosynthesis in Nocardioides baekrokdamisoli

Class: Cell wall biogenesis. Proteins placed by automatic annotation (unreviewed entries).

Member: D-alanine--D-alanine ligase (EC 6.3.2.4). Genes: ddl (Back2_24680, A0A3G9IWX3)
  2 D-alanine + ATP = D-alanyl-D-alanine + ADP + phosphate + H(+) [RHEA:11224]
Member: UDP-N-acetylmuramate dehydrogenase (EC 1.3.1.98). Genes: murB (Back2_12730, A0A3G9IF30)
  UDP-N-acetyl-alpha-D-muramate + NADP(+) = UDP-N-acetyl-3-O-(1-carboxyvinyl)-alpha-D-glucosamine + NADPH + H(+) [RHEA:12248]
Member: glutamate racemase (EC 5.1.1.3). Genes: murI (Back2_09630, A0A3G9IEA8)
  L-glutamate = D-glutamate [RHEA:12813]
Member: UDP-N-acetylmuramoyl-L-alanine--D-glutamate ligase (EC 6.3.2.9). Genes: murD (Back2_26110, A0A3G9J4H6)
  UDP-N-acetyl-alpha-D-muramoyl-L-alanine + D-glutamate + ATP = UDP-N-acetyl-alpha-D-muramoyl-L-alanyl-D-glutamate + ADP + phosphate + H(+) [RHEA:16429]
Member: UDP-N-acetylmuramate--L-alanine ligase (EC 6.3.2.8). Genes: murC (Back2_26140, A0A3G9IH30)
  UDP-N-acetyl-alpha-D-muramate + L-alanine + ATP = UDP-N-acetyl-alpha-D-muramoyl-L-alanine + ADP + phosphate + H(+) [RHEA:23372]
Member: UDP-N-acetylmuramoyl-L-alanyl-D-glutamate--2,6-diaminopimelate ligase (EC 6.3.2.13). Genes: murE (Back2_26090, A0A3G9IJH3)
  UDP-N-acetyl-alpha-D-muramoyl-L-alanyl-D-glutamate + meso-2,6-diaminopimelate + ATP = UDP-N-acetyl-alpha-D-muramoyl-L-alanyl-gamma-D-glutamyl-meso-2,6-diaminopimelate + ADP + phosphate + H(+) [RHEA:23676]
Member: UDP-N-acetylmuramoyl-tripeptide--D-alanyl-D-alanine ligase (EC 6.3.2.10). Genes: murF (Back2_24670, A0A3G9IGK0)
  D-alanyl-D-alanine + UDP-N-acetyl-alpha-D-muramoyl-L-alanyl-gamma-D-glutamyl-meso-2,6-diaminopimelate + ATP = UDP-N-acetyl-alpha-D-muramoyl-L-alanyl-gamma-D-glutamyl-meso-2,6-diaminopimeloyl-D-alanyl-D-alanine + ADP + phosphate + H(+) [RHEA:28374]
Member: phospho-N-acetylmuramoyl-pentapeptide-transferase (EC 2.7.8.13). Genes: mraY (Back2_26100, A0A3G9J111)
  UDP-N-acetyl-alpha-D-muramoyl-L-alanyl-gamma-D-glutamyl-meso-2,6-diaminopimeloyl-D-alanyl-D-alanine + di-trans,octa-cis-undecaprenyl phosphate = di-trans,octa-cis-undecaprenyl diphospho-N-acetyl-alpha-D-muramoyl-L-alanyl-D-glutamyl-meso-2,6-diaminopimeloyl-D-alanyl-D-alanine + UMP [RHEA:28386]
Member: undecaprenyldiphospho-muramoylpentapeptide beta-N-acetylglucosaminyltransferase (EC 2.4.1.227). Genes: murG (Back2_26130, A0A3G9IJ60)
  di-trans,octa-cis-undecaprenyl diphospho-N-acetyl-alpha-D-muramoyl-L-alanyl-D-glutamyl-meso-2,6-diaminopimeloyl-D-alanyl-D-alanine + UDP-N-acetyl-alpha-D-glucosamine = di-trans,octa-cis-undecaprenyl diphospho-[N-acetyl-alpha-D-glucosaminyl-(1->4)]-N-acetyl-alpha-D-muramoyl-L-alanyl-D-glutamyl-meso-2,6-diaminopimeloyl-D-alanyl-D-alanine + UDP + H(+) [RHEA:31227]
